Pathway: Protein export - Proteus mirabilis BB2000
KEGG pathway pmib03060
Organism: Proteus mirabilis BB2000 (Prokaryotes > Bacteria > Enterobacteria > Proteus)
Derived from the reference map by orthology, which does not show that the pathway is active here.
Class: Genetic Information Processing > Folding, sorting and degradation

The protein export is the active transport of proteins from the cytoplasm to the exterior of the cell, or to the periplasmic compartment in Gram-negative bacteria. The sec dependent pathway is the general protein export system that transports newly synthesized proteins into or across the cell membrane. The translocation channel is formed from a conserved trimeric membrane protein complex, called the Sec61/SecY complex. The twin-arginine translocation (Tat) pathway is another protein transport system that transports folded proteins in bacteria, archaea, and chloroplasts. Many Tat systems comprise three functionally different membrane proteins, TatA, TatB, and TatC, but TatA and TatE seem to have overlapping functions, with TatA having by far the more important role.

Genes:
secY (BB2000_3302): preprotein translocase subunit SecY [K03076]
secE (BB2000_2802): preprotein translocase subunit SecE [K03073]
secG (BB2000_3456): protein-export membrane protein [K03075]
secD (BB2000_0236): preprotein translocase subunit SecD [K03072]
secF (BB2000_0237): preprotein translocase subunit SecF [K03074]
yajC (BB2000_0235): preprotein translocase subunit YajC [K03210]
oxaA (BB2000_3142): putative inner membrane protein translocase component YidC [K03217]
secA (BB2000_2136): preprotein translocase subunit SecA [K03070; EC 7.4.2.8]
secB (BB2000_3195): preprotein translocase subunit SecB [K03071]
secM (BB2000_2137): SecA regulator SecM [K13301]
ffh (BB2000_0521): signal recognition particle protein [K03106; EC 3.6.5.4]
ftsY (BB2000_0049): cell division protein [K03110]
tatA (BB2000_3544): sec-independent protein translocase [K03116]
tatB (BB2000_3545): Sec-independent protein translocase [K03117]
tatC (BB2000_3546): twin-arginine protein translocation system subunit TatC [K03118]
lepB (BB2000_2006): signal peptidase I [K03100; EC 3.4.21.89]
lspA (BB2000_0181): lipoprotein signal peptidase [K03101; EC 3.4.23.36]
